MapMan bin: Protein biosynthesis > organelle machinery > plastidial ribosome biogenesis > small ribosomal subunit proteome > component uS9c
Species: Physcomitrium patens
Database: MapMan bin assignment (MapMan store resource 542)
Identifier: 17.6.2.3.9
Parent bin: Protein biosynthesis > organelle machinery > plastidial ribosome biogenesis > small ribosomal subunit proteome

Genes assigned to this bin (1):
- pp3c12_1790v3.1
